Organism: Homo sapiens
Evidence: text mining, prediction, high-throughput screens or automatic expansion of pathway diagrams; not curated as such by hand

Text-mined or predicted regulation:
Transcription factors without a cited paper, each regulates transcription of [this gene product]: CEBPA, CTCF, E2F4, FOS, GATA3 [PAZAR, DoRothEA confidence D]; ELK1 [HOCOMOCO, JASPAR, ReMap, DoRothEA confidence C]; NRF1, SMAD5 [ReMap, DoRothEA confidence D]; YY1 [ENCODE-proximal]

Target: METTL23
Identifier: Q86XA0
Protein name: Histone-arginine methyltransferase METTL23